Reactions without an EC number in the metabolic network rhea_SHIDS of Shigella dysenteriae serotype 1 (strain Sd197)

- H(+) (translocated) <=> H(+) [generic compartment 1]
- S-adenosyl-L-methionine + prephenate <=> carboxy-S-adenosyl-L-methionine + 3-phenylpyruvate + H2O [generic compartment 1]. Genes: SDY_1169
- (2E)-geranyl diphosphate + 5-methylaminomethyl-2-thiouridine(34) in tRNA <=> 5-methylaminomethyl-S-(2E)-geranyl-thiouridine(34) in tRNA + diphosphate [generic compartment 1]. Genes: SDY_0399
- AH2 + NH4(+) + a 2-oxocarboxylate <=> A + a D-alpha-amino acid + H2O [generic compartment 1]. Genes: SDY_1226
- 2 a 1,2-diacyl-sn-glycero-3-phospho-(1'-sn-glycerol) <=> a cardiolipin + glycerol [generic compartment 1]. Genes: SDY_1307
- (3R)-hydroxydecanoyl-[ACP] <=> (2E)-decenoyl-[ACP] + H2O [generic compartment 1]. Genes: SDY_0927
- 2 oxidized [nitric oxide reductase rubredoxin domain] + NADH <=> 2 reduced [nitric oxide reductase rubredoxin domain] + NAD(+) [generic compartment 1]. Genes: SDY_2908
- S-sulfanyl-L-cysteinyl-[cysteine desulfurase] + [ThiS sulfur-carrier protein]-C-terminal Gly-Gly-AMP + AH2 <=> L-cysteinyl-[cysteine desulfurase] + AMP + [ThiS sulfur-carrier protein]-C-terminal-Gly-aminoethanethioate + A [generic compartment 1]. Genes: SDY_0307
- uridine(341) in tmRNA + S-adenosyl-L-methionine <=> 5-methyluridine(341) in tmRNA + S-adenosyl-L-homocysteine [generic compartment 1]. Genes: SDY_3763
- AH2 + pyruvate <=> (S)-lactate + A [generic compartment 1]. Genes: SDY_4038
- [protein-PII]-L-tyrosine + UMP <=> [protein-PII]-uridylyl-L-tyrosine + H2O [generic compartment 1]. Genes: SDY_0183
- 2 Fe(2+) + 2 H(+) + H2O2 <=> 2 Fe(3+) + 2 H2O [generic compartment 1]. Genes: SDY_0783
- L-methionyl-[protein] + a quinone + H2O <=> L-methionyl-(S)-S-oxide-[protein] + a quinol [generic compartment 1]. Genes: SDY_1035
- L-methionyl-[protein] + a quinone + H2O <=> L-methionyl-(R)-S-oxide-[protein] + a quinol [generic compartment 1]. Genes: SDY_1035
- 5-hydroxyuridine(34) in tRNA + carboxy-S-adenosyl-L-methionine <=> 5-carboxymethoxyuridine(34) in tRNA + S-adenosyl-L-homocysteine [generic compartment 1]. Genes: SDY_1170
- N(6),N(6),N(6)-trimethyl-L-lysyl-[protein] + 3 S-adenosyl-L-homocysteine <=> L-lysyl-[protein] + 3 S-adenosyl-L-methionine [generic compartment 1]. Genes: SDY_3436
- cytidine(32) in tRNA + S-sulfanyl-L-cysteinyl-[cysteine desulfurase] + AH2 + ATP <=> L-cysteinyl-[cysteine desulfurase] + 2-thiocytidine(32) in tRNA + diphosphate + AMP + A [generic compartment 1]. Genes: SDY_1426
- a 5'-end NAD(+)-phospho-ribonucleoside in mRNA + H2O <=> a 5'-end phospho-adenosine-phospho-ribonucleoside in mRNA + beta-nicotinamide D-ribonucleotide [generic compartment 1]. Genes: SDY_3730
- NADH + 2 a quinone <=> NAD(+) + 2 a 1,4-benzosemiquinone [generic compartment 1]. Genes: SDY_1775
- 5-methylaminomethyl-S-(2E)-geranyl-thiouridine(34) in tRNA + selenophosphate <=> 5-methylaminomethyl-2-(Se-phospho)selenouridine(34) in tRNA + (2E)-thiogeraniol [generic compartment 1]. Genes: SDY_0399
- 5-methylaminomethyl-2-selenouridine(34) in tRNA + phosphate <=> 5-methylaminomethyl-2-(Se-phospho)selenouridine(34) in tRNA + H2O [generic compartment 1]. Genes: SDY_0399
- a tRNA with a 3' CCA end + 2 CTP + ATP <=> 3 diphosphate + a tRNA with a 3' CCACCA end [generic compartment 1]. Genes: SDY_3239
- [protein]-peptidylproline (omega=0) <=> [protein]-peptidylproline (omega=180) [generic compartment 1]. Genes: SDY_0078 or SDY_0296
